# Carbon fixation in photosynthetic organisms - Brevibacillus humidisoli
KEGG pathway bhui00710
Organism: Brevibacillus humidisoli (Prokaryotes > Bacteria > Bacilli > Brevibacillus)
Projected from a reference pathway through KEGG orthologs, so not all of it need apply to this organism.
Class: Metabolism > Energy metabolism

Reductive pentose phosphate cycle (Calvin cycle) (module M00165, partly present):
1. CO2 + D-Ribulose 1,5-bisphosphate => 3-Phospho-D-glycerate. Reaction R00024. No gene is listed for this step.
2. 3-Phospho-D-glycerate => 3-Phospho-D-glyceroyl phosphate. ATP + 3-Phospho-D-glycerate <=> ADP + 3-Phospho-D-glyceroyl phosphate (R01512, EC 2.7.2.3). Catalysed by phosphoglycerate kinase: LOK74_18145.
3. 3-Phospho-D-glyceroyl phosphate => D-Glyceraldehyde 3-phosphate. D-Glyceraldehyde 3-phosphate + Orthophosphate + NAD+ <=> 3-Phospho-D-glyceroyl phosphate + NADH + H+ (R01061, EC 1.2.1.12, 1.2.1.59). Catalysed by glyceraldehyde 3-phosphate dehydrogenase (phosphorylating): gap (LOK74_18150); glyceraldehyde-3-phosphate dehydrogenase (NAD(P)+) (phosphorylating): LOK74_03160. Alternatively: D-Glyceraldehyde 3-phosphate + Orthophosphate + NADP+ <=> 3-Phospho-D-glyceroyl phosphate + NADPH + H+ (R01063, EC 1.2.1.59). Catalysed by glyceraldehyde-3-phosphate dehydrogenase (NAD(P)+) (phosphorylating): LOK74_03160.
4. D-Glyceraldehyde 3-phosphate <=> Glycerone phosphate (R01015, EC 5.3.1.1). Catalysed by triosephosphate isomerase (TIM): tpiA (LOK74_18140).
5. D-Glyceraldehyde 3-phosphate + Glycerone phosphate => D-Fructose 1,6-bisphosphate. D-Fructose 1,6-bisphosphate <=> Glycerone phosphate + D-Glyceraldehyde 3-phosphate (R01068, EC 4.1.2.13). Catalysed by fructose-bisphosphate aldolase, class II: LOK74_09355, fba (LOK74_19525).
6. D-Fructose 1,6-bisphosphate => D-Fructose 6-phosphate. D-Fructose 1,6-bisphosphate + H2O <=> D-Fructose 6-phosphate + Orthophosphate (R00762, EC 3.1.3.11). Catalysed by fructose-1,6-bisphosphatase II: glpX (LOK74_16690), glpX (LOK74_19510).
7. D-Fructose 6-phosphate + D-Glyceraldehyde 3-phosphate <=> D-Erythrose 4-phosphate + D-Xylulose 5-phosphate (R01067, EC 2.2.1.1). Catalysed by transketolase: tkt (LOK74_14970), LOK74_17935, LOK74_17940.
8. D-Erythrose 4-phosphate + Glycerone phosphate => Sedoheptulose 1,7-bisphosphate. Sedoheptulose 1,7-bisphosphate <=> Glycerone phosphate + D-Erythrose 4-phosphate (R01829, EC 4.1.2.13). Catalysed by fructose-bisphosphate aldolase, class II: LOK74_09355, fba.
9. From the product of step 7: D-Erythrose 4-phosphate + D-Fructose 6-phosphate => Sedoheptulose 7-phosphate + D-Glyceraldehyde 3-phosphate. Sedoheptulose 7-phosphate + D-Glyceraldehyde 3-phosphate <=> D-Erythrose 4-phosphate + D-Fructose 6-phosphate (R08575, EC 2.2.1.2). Catalysed by transaldolase: fsa (LOK74_19520).
10. From the product of step 8: Sedoheptulose 1,7-bisphosphate => Sedoheptulose 7-phosphate. Reaction R01845. No gene is listed for this step.
11. Sedoheptulose 7-phosphate + D-Glyceraldehyde 3-phosphate <=> D-Ribose 5-phosphate + D-Xylulose 5-phosphate (R01641, EC 2.2.1.1). Catalysed by transketolase: tkt, LOK74_17935, LOK74_17940.
12. D-Ribose 5-phosphate <=> D-Ribulose 5-phosphate (R01056, EC 5.3.1.6). Catalysed by ribose 5-phosphate isomerase B: rpiB (LOK74_19440).
13. From the product of step 11: D-Xylulose 5-phosphate => D-Ribulose 5-phosphate. D-Ribulose 5-phosphate <=> D-Xylulose 5-phosphate (R01529, EC 5.1.3.1). Catalysed by ribulose-phosphate 3-epimerase: rpe (LOK74_05690).
14. D-Ribulose 5-phosphate => D-Ribulose 1,5-bisphosphate. Reaction R01523. No gene is listed for this step.

Further reactions:
* Oxaloacetate => (S)-Malate. (S)-Malate + NAD+ <=> Oxaloacetate + NADH + H+ (R00342, EC 1.1.1.37). Catalysed by malate dehydrogenase: mdh (LOK74_03050).
* Oxaloacetate => Phosphoenolpyruvate. ATP + Oxaloacetate <=> ADP + Phosphoenolpyruvate + CO2 (R00341, EC 4.1.1.49). Catalysed by phosphoenolpyruvate carboxykinase (ATP): pckA (LOK74_16960).
